Chorismate biosynthesis in Jannaschia aquimarina

Class: Metabolic intermediate biosynthesis. Proteins placed by automatic annotation (unreviewed entries).

Sub-pathway: chorismate from D-erythrose 4-phosphate and phosphoenolpyruvate
Step 2 of 7: 3-dehydroquinate synthase (EC 4.2.3.4). Genes: aroB (jaqu_22040, A0A0D1EG93)
  7-phospho-2-dehydro-3-deoxy-D-arabino-heptonate = 3-dehydroquinate + phosphate [RHEA:21968]
Step 3 of 7: 3-dehydroquinate dehydratase (EC 4.2.1.10). Genes: yqhS (jaqu_20530, A0A0D1CN45)
  3-dehydroquinate = 3-dehydroshikimate + H2O [RHEA:21096]
Step 4 of 7: shikimate dehydrogenase (NADP(+)) (EC 1.1.1.25). Genes: aroE_2 (jaqu_32890, A0A0D1EB33)
  shikimate + NADP(+) = 3-dehydroshikimate + NADPH + H(+) [RHEA:17737]
Step 5 of 7: shikimate kinase (EC 2.7.1.71). Genes: aroK (jaqu_22030, A0A0D1EJF8)
  shikimate + ATP = 3-phosphoshikimate + ADP + H(+) [RHEA:13121]
Step 6 of 7: 3-phosphoshikimate 1-carboxyvinyltransferase (EC 2.5.1.19). Genes: aroA (jaqu_37710, A0A0D1EC50)
  3-phosphoshikimate + phosphoenolpyruvate = 5-O-(1-carboxyvinyl)-3-phosphoshikimate + phosphate [RHEA:21256]
Step 7 of 7: chorismate synthase (EC 4.2.3.5). Genes: aroC (jaqu_33230, A0A0D1D4J9)
  5-O-(1-carboxyvinyl)-3-phosphoshikimate = chorismate + phosphate [RHEA:21020]
